Organism: Solanum lycopersicum
Source: PlantRegMap
Method: promoter scan with the factor's binding motif, no further support

Genes with the motif in their promoter (737):
AADC2, ARG1, ASH1, BCCP1, ccs52A, CD1, CHI17, CPT1, CRY1a, CTOMT1, DML4, eIF-5A2, ENO, exp11, exp12, FKBP15-2, GAME18, GGP1, GID1ac, gldh, GRAS4, JAF13, JAZ2, JERF3, LE-ACS7,
LEA14, Lehsr203, LOG7, MYB102, PAD1, PELOTA, PIN3, psbS, Pti1, PTI6, RPB2-2, RPL37, SlXTH15, Solyc00g005850.1, Solyc00g007140.1, Solyc00g007150.2, Solyc00g007450.1, Solyc00g009050.1, Solyc00g010780.1, Solyc00g014960.1, Solyc00g015720.1, Solyc00g015740.1, Solyc00g024160.1, Solyc00g058490.1, Solyc00g097760.1,
Solyc00g134620.1, Solyc00g160780.2, Solyc00g168200.1, Solyc01g005590.2, Solyc01g005880.1, Solyc01g006010.2, Solyc01g006400.2, Solyc01g006640.1, Solyc01g006760.2, Solyc01g006890.2, Solyc01g007080.2, Solyc01g007790.2, Solyc01g008040.1, Solyc01g008590.1, Solyc01g008680.2, Solyc01g009230.2, Solyc01g009360.1, Solyc01g009620.2, Solyc01g010000.2, Solyc01g010930.2, Solyc01g012690.1, Solyc01g013880.1, Solyc01g014010.1, Solyc01g014020.1, Solyc01g014060.1,
Solyc01g014320.2, Solyc01g014350.1, Solyc01g014980.2, Solyc01g015170.1, Solyc01g015250.1, Solyc01g016840.1, Solyc01g016860.1, Solyc01g021720.1, Solyc01g056600.2, Solyc01g058160.2, Solyc01g058690.1, Solyc01g059850.2, Solyc01g059900.2, Solyc01g060260.2, Solyc01g065650.1, Solyc01g065660.1, Solyc01g066160.1, Solyc01g067580.2, Solyc01g067910.2, Solyc01g068100.2, Solyc01g068620.2, Solyc01g073960.2, Solyc01g080140.2, Solyc01g080990.2, Solyc01g086990.2,
Solyc01g088070.2, Solyc01g088380.1, Solyc01g088720.2, Solyc01g090120.2, Solyc01g090780.2, Solyc01g091260.2, Solyc01g091300.2, Solyc01g091730.2, Solyc01g094050.1, Solyc01g095130.2, Solyc01g095640.1, Solyc01g095700.2, Solyc01g096920.2, Solyc01g097280.2, Solyc01g097910.2, Solyc01g099430.2, Solyc01g099570.2, Solyc01g099970.2, Solyc01g100740.2, Solyc01g102270.2, Solyc01g102530.2, Solyc01g103120.2, Solyc01g103540.2, Solyc01g103870.1, Solyc01g105290.2,
Solyc01g105400.2, Solyc01g106380.2, Solyc01g106410.1, Solyc01g106450.2, Solyc01g107550.2, Solyc01g107650.2, Solyc01g107900.2, Solyc01g109050.2, Solyc01g109110.2, Solyc01g109250.2, Solyc01g110030.2, Solyc01g110040.2, Solyc01g110520.2, Solyc01g111350.2, Solyc02g014510.1, Solyc02g014700.1, Solyc02g021000.2, Solyc02g030080.2, Solyc02g030220.1, Solyc02g031960.2, Solyc02g032170.2, Solyc02g032860.2, Solyc02g055480.1, Solyc02g061980.2, Solyc02g062260.1,
Solyc02g062330.1, Solyc02g062930.2, Solyc02g065240.2, Solyc02g067710.1, Solyc02g068370.2, Solyc02g068460.1, Solyc02g068580.1, Solyc02g069620.2, Solyc02g069780.2, Solyc02g070900.1, Solyc02g071070.2, Solyc02g071410.2, Solyc02g073570.1, Solyc02g077350.1, Solyc02g077500.2, Solyc02g079960.2, Solyc02g080630.2, Solyc02g081840.2, Solyc02g081910.1, Solyc02g082320.1, Solyc02g082400.2, Solyc02g082520.1, Solyc02g082550.2, Solyc02g082610.1, Solyc02g082740.1,
Solyc02g082800.2, Solyc02g083050.1, Solyc02g083320.2, Solyc02g083770.2, Solyc02g083960.2, Solyc02g084730.2, Solyc02g086740.1, Solyc02g086810.1, Solyc02g087880.2, Solyc02g088140.1, Solyc02g088260.2, Solyc02g088330.2, Solyc02g088350.2, Solyc02g089860.1, Solyc02g090650.2, Solyc02g091830.2, Solyc02g092170.1, Solyc02g092230.2, Solyc02g092390.2, Solyc02g092810.2, Solyc02g093510.2, Solyc02g094200.2, Solyc03g005200.2, Solyc03g005380.2, Solyc03g005390.2,
Solyc03g006200.1, Solyc03g006280.2, Solyc03g006530.2, Solyc03g006650.1, Solyc03g006890.1, Solyc03g006950.1, Solyc03g007120.2, Solyc03g007180.1, Solyc03g019800.2, Solyc03g019840.2, Solyc03g025240.1, Solyc03g031950.1, Solyc03g032160.2, Solyc03g033520.2, Solyc03g034260.1, Solyc03g043760.2, Solyc03g044190.2, Solyc03g044390.1, Solyc03g044530.1, Solyc03g062750.1, Solyc03g063320.2, Solyc03g063980.1, Solyc03g064020.2, Solyc03g065260.2, Solyc03g070430.1,
Solyc03g071670.1, Solyc03g077950.1, Solyc03g078070.1, Solyc03g080130.1, Solyc03g082770.1, Solyc03g083190.1, Solyc03g083580.2, Solyc03g093700.1, Solyc03g093830.2, Solyc03g094100.1, Solyc03g095330.2, Solyc03g095610.2, Solyc03g096260.1, Solyc03g096640.2, Solyc03g096680.1, Solyc03g097100.1, Solyc03g097110.2, Solyc03g097340.1, Solyc03g098020.2, Solyc03g111190.1, Solyc03g112140.2, Solyc03g112210.1, Solyc03g112570.2, Solyc03g112990.1, Solyc03g113110.1,
Solyc03g113160.1, Solyc03g113810.1, Solyc03g115040.2, Solyc03g115660.2, Solyc03g116130.1, Solyc03g116780.2, Solyc03g117030.1, Solyc03g117180.2, Solyc03g117200.2, Solyc03g118510.2, Solyc03g119340.2, Solyc03g119750.2, Solyc03g120430.2, Solyc03g120660.2, Solyc03g120990.2, Solyc03g121330.2, Solyc03g121350.2, Solyc03g121580.2, Solyc04g005230.2, Solyc04g005280.2, Solyc04g005650.1, Solyc04g005850.1, Solyc04g006990.2, Solyc04g007610.2, Solyc04g008010.2,
Solyc04g008470.2, Solyc04g008480.1, Solyc04g008750.2, Solyc04g010220.2, Solyc04g011430.2, Solyc04g011660.1, Solyc04g011780.1, Solyc04g011910.2, Solyc04g014470.2, Solyc04g014690.2, Solyc04g015010.2, Solyc04g015110.2, Solyc04g015380.1, Solyc04g015390.2, Solyc04g015400.2, Solyc04g015430.2, Solyc04g017650.2, Solyc04g017660.1, Solyc04g017700.2, Solyc04g019310.1, Solyc04g024700.2, Solyc04g039620.2, Solyc04g039870.1, Solyc04g040000.2, Solyc04g045420.1,
Solyc04g045530.2, Solyc04g045620.2, Solyc04g049130.2, Solyc04g049370.1, Solyc04g049580.2, Solyc04g050520.2, Solyc04g051580.2, Solyc04g063210.2, Solyc04g063320.1, Solyc04g064720.2, Solyc04g071140.2, Solyc04g071430.1, Solyc04g071440.2, Solyc04g071820.2, Solyc04g074320.1, Solyc04g074870.2, Solyc04g076780.2, Solyc04g076870.2, Solyc04g077060.2, Solyc04g078200.2, Solyc04g078890.2, Solyc04g079080.2, Solyc04g079860.1, Solyc04g079930.2, Solyc04g080620.2,
Solyc04g081250.1, Solyc04g081500.2, Solyc04g081550.2, Solyc04g082780.2, Solyc04g082920.2, Solyc05g006140.1, Solyc05g006360.1, Solyc05g007700.1, Solyc05g007800.2, Solyc05g008170.1, Solyc05g008380.2, Solyc05g008490.1, Solyc05g009190.2, Solyc05g009860.1, Solyc05g012390.2, Solyc05g013240.2, Solyc05g013810.2, Solyc05g015150.2, Solyc05g015330.1, Solyc05g015870.1, Solyc05g016310.1, Solyc05g018010.1, Solyc05g018730.2, Solyc05g018870.1, Solyc05g021510.1,
Solyc05g025530.1, Solyc05g025590.2, Solyc05g025830.1, Solyc05g041320.1, Solyc05g041450.2, Solyc05g041510.1, Solyc05g043340.2, Solyc05g043390.1, Solyc05g047430.1, Solyc05g050000.2, Solyc05g050210.2, Solyc05g050450.1, Solyc05g050550.2, Solyc05g050640.1, Solyc05g051040.2, Solyc05g051210.2, Solyc05g051220.2, Solyc05g051390.2, Solyc05g051500.2, Solyc05g051860.2, Solyc05g052900.2, Solyc05g053890.1, Solyc05g054490.2, Solyc05g054650.1, Solyc05g054660.1,
Solyc05g054730.2, Solyc05g055070.2, Solyc05g055690.1, Solyc05g056010.2, Solyc06g005190.2, Solyc06g007240.2, Solyc06g008380.1, Solyc06g008730.2, Solyc06g034330.2, Solyc06g035630.1, Solyc06g036720.2, Solyc06g050980.2, Solyc06g051390.2, Solyc06g051640.1, Solyc06g054040.1, Solyc06g060870.1, Solyc06g062500.2, Solyc06g064480.2, Solyc06g065800.2, Solyc06g065980.2, Solyc06g066240.2, Solyc06g066430.2, Solyc06g068340.1, Solyc06g068860.2, Solyc06g068920.2,
Solyc06g069470.2, Solyc06g071530.2, Solyc06g071970.1, Solyc06g071990.2, Solyc06g072000.1, Solyc06g073600.2, Solyc06g074100.1, Solyc06g075070.2, Solyc06g075160.2, Solyc06g075360.2, Solyc06g075920.1, Solyc06g075940.1, Solyc06g076310.1, Solyc06g083130.2, Solyc06g083570.2, Solyc06g083760.2, Solyc06g083770.2, Solyc06g084320.1, Solyc06g084410.2, Solyc07g005180.2, Solyc07g005650.2, Solyc07g005660.2, Solyc07g005750.2, Solyc07g005830.2, Solyc07g006030.2,
Solyc07g006110.2, Solyc07g006470.1, Solyc07g006620.2, Solyc07g007200.2, Solyc07g007860.1, Solyc07g008100.2, Solyc07g008310.2, Solyc07g008730.1, Solyc07g008970.2, Solyc07g009150.2, Solyc07g014730.2, Solyc07g017220.2, Solyc07g017800.2, Solyc07g018010.2, Solyc07g019650.2, Solyc07g021520.1, Solyc07g022850.1, Solyc07g023980.1, Solyc07g025530.1, Solyc07g032650.1, Solyc07g032660.1, Solyc07g032790.1, Solyc07g039380.2, Solyc07g040730.1, Solyc07g040800.1,
Solyc07g040810.1, Solyc07g041510.1, Solyc07g041730.2, Solyc07g042930.2, Solyc07g044950.1, Solyc07g045010.2, Solyc07g045070.2, Solyc07g045090.2, Solyc07g047720.2, Solyc07g047910.1, Solyc07g047920.1, Solyc07g049360.2, Solyc07g051980.1, Solyc07g052690.2, Solyc07g052760.1, Solyc07g053160.2, Solyc07g053190.2, Solyc07g053240.2, Solyc07g053880.1, Solyc07g053980.2, Solyc07g054110.2, Solyc07g054370.2, Solyc07g054700.2, Solyc07g055190.2, Solyc07g055270.1,
Solyc07g055720.2, Solyc07g056180.1, Solyc07g056460.2, Solyc07g062620.2, Solyc07g063580.2, Solyc07g063840.1, Solyc07g063980.1, Solyc07g064010.2, Solyc07g064130.1, Solyc07g064200.2, Solyc07g064350.1, Solyc07g064580.2, Solyc07g064840.1, Solyc07g064870.2, Solyc07g064980.2, Solyc07g065250.2, Solyc08g005050.2, Solyc08g005180.1, Solyc08g006120.2, Solyc08g006300.2, Solyc08g006430.2, Solyc08g006530.2, Solyc08g006730.1, Solyc08g007110.2, Solyc08g007910.2,
Solyc08g008130.2, Solyc08g008150.1, Solyc08g008430.2, Solyc08g015980.1, Solyc08g021830.1, Solyc08g022080.2, Solyc08g023550.1, Solyc08g028980.1, Solyc08g042100.2, Solyc08g044380.1, Solyc08g045840.1, Solyc08g059690.1, Solyc08g062650.2, Solyc08g062930.1, Solyc08g063020.1, Solyc08g065970.2, Solyc08g066010.2, Solyc08g067920.2, Solyc08g068340.2, Solyc08g068880.1, Solyc08g068990.1, Solyc08g074740.2, Solyc08g075300.2, Solyc08g075320.2, Solyc08g075370.2,
Solyc08g075970.2, Solyc08g076330.1, Solyc08g076510.2, Solyc08g077360.2, Solyc08g077370.2, Solyc08g077500.2, Solyc08g077680.2, Solyc08g077910.2, Solyc08g077920.2, Solyc08g078460.2, Solyc08g078650.2, Solyc08g079730.1, Solyc08g080510.2, Solyc08g081630.1, Solyc08g082110.2, Solyc08g082420.2, Solyc08g083330.2, Solyc09g005340.2, Solyc09g005860.2, Solyc09g006000.2, Solyc09g007290.2, Solyc09g007880.1, Solyc09g008080.2, Solyc09g008340.2, Solyc09g008710.1,
Solyc09g008730.2, Solyc09g009180.2, Solyc09g009300.2, Solyc09g009620.1, Solyc09g009660.2, Solyc09g009720.1, Solyc09g011010.2, Solyc09g011710.2, Solyc09g014890.2, Solyc09g017990.1, Solyc09g018160.2, Solyc09g020010.1, Solyc09g030380.1, Solyc09g031770.2, Solyc09g031780.2, Solyc09g031930.2, Solyc09g037170.1, Solyc09g047860.1, Solyc09g055360.1, Solyc09g057550.1, Solyc09g057680.2, Solyc09g059200.1, Solyc09g059440.1, Solyc09g059830.1, Solyc09g062990.1,
Solyc09g064420.2, Solyc09g064540.2, Solyc09g064620.1, Solyc09g066320.1, Solyc09g072810.2, Solyc09g073020.1, Solyc09g074090.2, Solyc09g074260.1, Solyc09g074310.2, Solyc09g082490.2, Solyc09g082940.2, Solyc09g083110.1, Solyc09g083200.2, Solyc09g090040.2, Solyc09g090160.2, Solyc09g090270.2, Solyc09g090320.1, Solyc09g090490.1, Solyc09g090530.2, Solyc09g091200.2, Solyc09g091820.2, Solyc09g092230.2, Solyc09g092340.2, Solyc10g005430.2, Solyc10g005690.2,
Solyc10g006490.2, Solyc10g007760.2, Solyc10g008230.1, Solyc10g008310.1, Solyc10g008590.1, Solyc10g008600.2, Solyc10g009300.1, Solyc10g011970.1, Solyc10g017640.1, Solyc10g018760.1, Solyc10g019090.1, Solyc10g038060.1, Solyc10g044680.1, Solyc10g048180.1, Solyc10g050170.1, Solyc10g050920.1, Solyc10g050930.1, Solyc10g053990.1, Solyc10g076770.1, Solyc10g079600.1, Solyc10g081050.1, Solyc10g081230.1, Solyc10g083640.1, Solyc10g086670.1, Solyc10g086750.1,
Solyc11g005390.1, Solyc11g005490.1, Solyc11g005850.1, Solyc11g006020.1, Solyc11g006430.1, Solyc11g007080.1, Solyc11g007230.1, Solyc11g007530.1, Solyc11g007780.1, Solyc11g008580.1, Solyc11g010270.1, Solyc11g010610.1, Solyc11g010630.2, Solyc11g011100.1, Solyc11g011280.1, Solyc11g012840.1, Solyc11g013490.1, Solyc11g017210.1, Solyc11g017220.1, Solyc11g019860.1, Solyc11g019880.1, Solyc11g020000.1, Solyc11g020070.1, Solyc11g021340.1, Solyc11g028000.1,
Solyc11g028080.1, Solyc11g032220.1, Solyc11g040020.1, Solyc11g042610.1, Solyc11g042850.1, Solyc11g043140.1, Solyc11g045510.1, Solyc11g045520.1, Solyc11g056560.1, Solyc11g062190.1, Solyc11g062390.1, Solyc11g064990.1, Solyc11g065730.1, Solyc11g065740.1, Solyc11g065910.1, Solyc11g066320.1, Solyc11g067150.1, Solyc11g067230.1, Solyc11g069150.1, Solyc11g069280.1, Solyc11g069560.1, Solyc11g069830.1, Solyc11g069940.1, Solyc11g070000.1, Solyc11g071260.1,
Solyc11g071480.1, Solyc11g071490.1, Solyc11g072160.1, Solyc11g072340.1, Solyc11g072500.1, Solyc11g072590.1, Solyc11g072870.1, Solyc11g073300.1, Solyc12g005210.1, Solyc12g005340.1, Solyc12g005720.1, Solyc12g005930.1, Solyc12g006040.1, Solyc12g006090.1, Solyc12g006170.1, Solyc12g006210.1, Solyc12g006250.1, Solyc12g006620.1, Solyc12g006740.1, Solyc12g007260.1, Solyc12g007310.1, Solyc12g008380.1, Solyc12g008910.1, Solyc12g009500.1, Solyc12g009610.1,
Solyc12g009790.1, Solyc12g010700.1, Solyc12g014410.1, Solyc12g017470.1, Solyc12g017540.1, Solyc12g019780.1, Solyc12g036440.1, Solyc12g038910.1, Solyc12g041890.1, Solyc12g044270.1, Solyc12g044470.1, Solyc12g044670.1, Solyc12g056000.1, Solyc12g056350.1, Solyc12g056600.2, Solyc12g057090.1, Solyc12g070140.1, Solyc12g087940.1, Solyc12g088040.1, Solyc12g088300.1, Solyc12g088680.1, Solyc12g088950.1, Solyc12g089330.1, Solyc12g096050.1, Solyc12g096480.1,
Solyc12g096510.1, Solyc12g098170.1, Solyc12g099470.1, Solyc12g099720.1, Solyc12g099930.1, Solyc12g100360.1, sps, TCP15, TCP22, TFAM1, TH1, WRKY6

Regulon: ARF16A targets
Transcription factor gene: Solyc09g007810.2
Product: auxin response factor 16A
